# Carbohydrate metabolism > starch metabolism > synthesis > starch debranching enzyme

Organism: Chondrus crispus
Source: MapMan bin assignment (Mercator4 X4, Ensembl Plants 39)

Genes assigned to this bin (2):
- CHC_T00009540001 (Isoamylase glycoside hydrolase family GH13, Hsp33)
- CHC_T00008313001 (Isoamylase, Iso1)

Identifier: 3.2.1.6
Parent bin: Carbohydrate metabolism > starch metabolism > synthesis
